Pyridoxal 5'-phosphate biosynthesis in Rossellomorea aquimaris

Class: Cofactor biosynthesis. Proteins placed by automatic annotation (unreviewed entries).

Member: pyridoxal 5'-phosphate synthase (glutamine hydrolyzing) (EC 4.3.3.6). Genes: pdxS (BHE18_22210, A0A1J6W4U0)
  aldehydo-D-ribose 5-phosphate + D-glyceraldehyde 3-phosphate + L-glutamine = pyridoxal 5'-phosphate + L-glutamate + phosphate + 3 H2O + H(+) [RHEA:31507]
Member: pyridoxal 5'-phosphate synthase (glutamine hydrolyzing) (EC 4.3.3.6); glutaminase (EC 3.5.1.2). Genes: pdxT (BHE18_22205, A0A1J6WTR2)
  aldehydo-D-ribose 5-phosphate + D-glyceraldehyde 3-phosphate + L-glutamine = pyridoxal 5'-phosphate + L-glutamate + phosphate + 3 H2O + H(+) [RHEA:31507]
  L-glutamine + H2O = L-glutamate + NH4(+) [RHEA:15889]
